Organism: Aegilops tauschii
Source: MapMan bin assignment (PLAZA 5.0)

Genes assigned to this bin (1):
- AET5Gv20534200

MapMan bin: Cell cycle organisation > germline development > gamete fusion > gamete adhesion factor (GEX2)
Identifier: 13.7.2.3
Parent bin: Cell cycle organisation > germline development > gamete fusion
